NAD(+) biosynthesis in Pontibacter burrus

Class: Cofactor biosynthesis. Proteins placed by automatic annotation (unreviewed entries).

Sub-pathway: nicotinate D-ribonucleotide from nicotinate
Step 1 of 1: nicotinate phosphoribosyltransferase (EC 6.3.4.21). Genes: GXP69_03065 (A0A6B3LNN0)
  5-phospho-alpha-D-ribose 1-diphosphate + nicotinate + ATP + H2O = nicotinate beta-D-ribonucleotide + ADP + phosphate + diphosphate [RHEA:36163]

Sub-pathway: quinolinate from L-kynurenine
Step 1 of 3: kynurenine 3-monooxygenase (EC 1.14.13.9). Genes: kmo (GXP69_00860, A0A6B3LRX5)
  L-kynurenine + NADPH + O2 + H(+) = 3-hydroxy-L-kynurenine + NADP(+) + H2O [RHEA:20545]
Step 2 of 3: kynureninase (EC 3.7.1.3). Genes: kynU (GXP69_00845, A0A6B3LRN4)
  3-hydroxy-L-kynurenine + H2O = 3-hydroxyanthranilate + L-alanine + H(+) [RHEA:25143]
  L-kynurenine + H2O = anthranilate + L-alanine + H(+) [RHEA:16813]
Step 3 of 3: 3-hydroxyanthranilate 3,4-dioxygenase (EC 1.13.11.6). Genes: nbaC (GXP69_00865, A0A6B3LRV5)
  3-hydroxyanthranilate + O2 = (2Z,4Z)-2-amino-3-carboxymuconate 6-semialdehyde [RHEA:17953]

Sub-pathway: nicotinate D-ribonucleotide from quinolinate
Step 1 of 1: nicotinate-nucleotide diphosphorylase (carboxylating) (EC 2.4.2.19). Genes: nadC (GXP69_01905, A0A6B3LS90)
  nicotinate beta-D-ribonucleotide + CO2 + diphosphate = quinolinate + 5-phospho-alpha-D-ribose 1-diphosphate + 2 H(+) [RHEA:12733]

Sub-pathway: deamido-NAD(+) from nicotinate D-ribonucleotide
Step 1 of 1: nicotinate-nucleotide adenylyltransferase (EC 2.7.7.18). Genes: nadD (GXP69_03505, A0A6B3LIC6)
  nicotinate beta-D-ribonucleotide + ATP + H(+) = deamido-NAD(+) + diphosphate [RHEA:22860]

Sub-pathway: NAD(+) from deamido-NAD(+) (L-Gln route)
Step 1 of 1: NAD(+) synthase (glutamine-hydrolyzing) (EC 6.3.5.1). Genes: nadE (GXP69_13210, A0A6B3LXX4)
  deamido-NAD(+) + L-glutamine + ATP + H2O = L-glutamate + AMP + diphosphate + NAD(+) + H(+) [RHEA:24384]
